Fatty acid biosynthesis in Paenarthrobacter aurescens TC1

Class: Lipid metabolism. Proteins placed by automatic annotation (unreviewed entries).

Member: beta-ketoacyl-[acyl-carrier-protein] synthase III (EC 2.3.1.180). Genes: fabH (AAur_2436, A1R7F2)
  malonyl-[ACP] + acetyl-CoA + H(+) = 3-oxobutanoyl-[ACP] + CO2 + CoA [RHEA:12080]
Member: beta-ketoacyl-[acyl-carrier-protein] synthase I (EC 2.3.1.41); beta-ketoacyl-[acyl-carrier-protein] synthase II (EC 2.3.1.179). Genes: AAur_2438 (A1R7F4)
  a fatty acyl-[ACP] + malonyl-[ACP] + H(+) = a 3-oxoacyl-[ACP] + holo-[ACP] + CO2 [RHEA:22836]
  (9Z)-hexadecenoyl-[ACP] + malonyl-[ACP] + H(+) = 3-oxo-(11Z)-octadecenoyl-[ACP] + holo-[ACP] + CO2 [RHEA:55040]
